MapMan bin: Solute transport > carrier-mediated transport > BART superfamily > AEC family
Species: Miscanthus sinensis
Database: MapMan bin assignment (PLAZA 5.0)
Identifier: 24.2.5.2
Parent bin: Solute transport > carrier-mediated transport > BART superfamily
Child terms with annotated genes: Solute transport > carrier-mediated transport > BART superfamily > AEC family > auxin efflux transporter (PIN) (25); Solute transport > carrier-mediated transport > BART superfamily > AEC family > auxin transporter (PILS) (12)

Solute transport > carrier-mediated transport > BART superfamily > AEC family > auxin efflux transporter (PIN) (25):
Misin19G101900, Misin07G259500, Misin05G256800, Misin06G287700, Misin07G482500, MisinT519700, Misin18G215400, Misin05G372900, Misin03G216800, Misin09G013700, Misin18G105100, Misin19G213200, Misin05G237300, Misin10G030700, Misin13G132300, Misin04G239000, Misin13G164400, Misin18G054400, Misin06G206300, Misin19G053000, MisinT282700, Misin06G294000, MisinT398400, Misin06G293800, Misin08G274400

Solute transport > carrier-mediated transport > BART superfamily > AEC family > auxin transporter (PILS) (12):
Misin05G311200, Misin02G502000, Misin06G302900, Misin04G274100, Misin04G230300, Misin01G498200, Misin03G255400, MisinT534900, Misin08G195900, Misin07G407300, Misin04G230600, Misin04G230400
